Organism: Nocardia coubleae. Proteins placed by automatic annotation (unreviewed entries).

Member: 5-amino-6-(D-ribitylamino)uracil--L-tyrosine 4-hydroxyphenyl transferase (EC 2.5.1.147); 7,8-didemethyl-8-hydroxy-5-deazariboflavin synthase (EC 4.3.1.32). Genes: HGA10_14430 (A0A846W5G5)
  5-amino-6-(D-ribitylamino)uracil + L-tyrosine + S-adenosyl-L-methionine = 5-amino-5-(4-hydroxybenzyl)-6-(D-ribitylimino)-5,6-dihydrouracil + 2-iminoacetate + 5'-deoxyadenosine + L-methionine + H(+) [RHEA:55200]
  5-amino-5-(4-hydroxybenzyl)-6-(D-ribitylimino)-5,6-dihydrouracil + S-adenosyl-L-methionine = 7,8-didemethyl-8-hydroxy-5-deazariboflavin + 5'-deoxyadenosine + L-methionine + NH4(+) + H(+) [RHEA:55204]

Pathway: coenzyme F0 biosynthesis (cofactor biosynthesis) in Nocardia coubleae.
